L-serine biosynthesis in Chryseobacterium shigense

Class: Amino-acid biosynthesis. Proteins placed by automatic annotation (unreviewed entries).

Sub-pathway: L-serine from 3-phospho-D-glycerate
Step 2 of 3: phosphoserine transaminase (EC 2.6.1.52). Genes: serC (SAMN05421639_10769, A0A1N7JNM8), serC (HNP36_000781, A0A841N872)
  O-phospho-L-serine + 2-oxoglutarate = 3-phosphooxypyruvate + L-glutamate [RHEA:14329]
  4-(phosphooxy)-L-threonine + 2-oxoglutarate = (R)-3-hydroxy-2-oxo-4-phosphooxybutanoate + L-glutamate [RHEA:16573]
